Organism: Cryobacterium cheniae. Proteins placed by automatic annotation (unreviewed entries).

Member: glucosamine-1-phosphate N-acetyltransferase (EC 2.3.1.157); UDP-N-acetylglucosamine diphosphorylase (EC 2.7.7.23). Genes: glmU (E3T23_02440, A0A4R8XWI5)
  alpha-D-glucosamine 1-phosphate + acetyl-CoA = N-acetyl-alpha-D-glucosamine 1-phosphate + CoA + H(+) [RHEA:13725]
  N-acetyl-alpha-D-glucosamine 1-phosphate + UTP + H(+) = UDP-N-acetyl-alpha-D-glucosamine + diphosphate [RHEA:13509]

Pathway: LPS lipid A biosynthesis (bacterial outer membrane biogenesis) in Cryobacterium cheniae.
